Cell cycle organisation > organelle division > plastid division > ARC5-recruitment factor (PDV)
Oryza alta, MapMan bin assignment (PLAZA 5.0)

Identifier: 13.6.1.4
Parent bin: Cell cycle organisation > organelle division > plastid division

Genes assigned to this bin (7):
- GWHGAZTO017564
- GWHGAZTO038975
- GWHGAZTO040537
- GWHGAZTO041870
- GWHGAZTO069260
- GWHGAZTO087671
- GWHGAZTO089557
